Betaine biosynthesis via choline pathway in Streptomyces ferrugineus

Class: Amine and polyamine biosynthesis. Proteins placed by automatic annotation (unreviewed entries).

Sub-pathway: betaine aldehyde from choline (cytochrome c reductase route)
Step 1 of 1: choline dehydrogenase (EC 1.1.99.1). Genes: betA (IM697_16315, A0A7M2SU91)
  choline + A = betaine aldehyde + AH2 [RHEA:17433]
